Protein lipoylation via endogenous pathway in Glycine soja

Class: Protein modification. Proteins placed by automatic annotation (unreviewed entries).

Sub-pathway: protein N(6)-(lipoyl)lysine from octanoyl-[acyl-carrier-protein]
Step 1 of 2: lipoyl(octanoyl) transferase (EC 2.3.1.181). Genes: D0Y65_048027 (A0A0B2QEW3)
  octanoyl-[ACP] + L-lysyl-[protein] = N(6)-octanoyl-L-lysyl-[protein] + holo-[ACP] + H(+) [RHEA:17665]
Step 2 of 2: lipoyl synthase (EC 2.8.1.8). Genes: LIP1P (D0Y65_053777, A0A445F3H1), LIP1 (D0Y65_034971, A0A445HT11), LIP1 (D0Y65_032200, A0A445IC45), LIP1P (D0Y65_028357, A0A445ITW5)
  [[Fe-S] cluster scaffold protein carrying a second [4Fe-4S](2+) cluster] + N(6)-octanoyl-L-lysyl-[protein] + 2 oxidized [2Fe-2S]-[ferredoxin] + 2 S-adenosyl-L-methionine + 4 H(+) = [[Fe-S] cluster scaffold protein] + N(6)-[(R)-dihydrolipoyl]-L-lysyl-[protein] + 4 Fe(3+) + 2 hydrogen sulfide + 2 5'-deoxyadenosine + 2 L-methionine + 2 reduced [2Fe-2S]-[ferredoxin] [RHEA:16585]

Not placed at a step:
Other members. Genes: D0Y65_054013 (A0A445F4L7), D0Y65_048027 (A0A445FRF2), D0Y65_028138 (A0A445ISW1), D0Y65_013634 (A0A445K4M5), D0Y65_008660 (A0A445KVL6)
